One subsystem of EMBL GEMs Clostridium novyi NT, a genome-scale metabolic model of Clostridium novyi NT: 18 reactions and 23 genes.
The model file names no subsystems; reactions are grouped by the subsystem or pathway that their identifiers have in BiGG, VMH, KEGG or MetaCyc, so a group may be only a fragment of its pathway.

1. Enolase, EC 4.2.1.11
   D-Glycerate 2-phosphate <-> H2O + Phosphoenolpyruvate  (cytosol)
   Genes: eno

2. Pyruvate kinase, EC 2.7.1.40
   ADP + H+ + Phosphoenolpyruvate -> ATP + Pyruvate  (cytosol)
   Genes: pyk

3. L-lactate dehydrogenase, EC 1.1.1.27
   L-Lactate + Nicotinamide adenine dinucleotide <-> H+ + Nicotinamide adenine dinucleotide - reduced + Pyruvate  (cytosol)
   Genes: NT01CX_RS08855

4. Phosphoglycerate mutase, EC 5.4.2.12
   D-Glycerate 2-phosphate <-> 3-Phospho-D-glycerate  (cytosol)
   Genes: gpmI or NT01CX_RS05940 or apgM or NT01CX_RS07525

5. Phosphoglycerate kinase, EC 2.7.2.3
   3-Phospho-D-glycerate + ATP <-> 3-Phospho-D-glyceroyl phosphate + ADP  (cytosol)
   Genes: NT01CX_RS02695

6. Glyceraldehyde-3-phosphate dehydrogenase, EC 1.2.1.59
   Glyceraldehyde 3-phosphate + Nicotinamide adenine dinucleotide + Phosphate <-> 3-Phospho-D-glyceroyl phosphate + H+ + Nicotinamide adenine dinucleotide - reduced  (cytosol)
   Genes: gap

7. Fructose-bisphosphate aldolase, EC 4.1.2.13
   D-Fructose 1,6-bisphosphate <-> Dihydroxyacetone phosphate + Glyceraldehyde 3-phosphate  (cytosol)
   Genes: fba

8. Triose-phosphate isomerase, EC 5.3.1.1
   Dihydroxyacetone phosphate <-> Glyceraldehyde 3-phosphate  (cytosol)
   Genes: tpiA

9. Fructose-bisphosphatase, EC 3.1.3.11
   D-Fructose 1,6-bisphosphate + H2O -> D-Fructose 6-phosphate + Phosphate  (cytosol)
   Genes: NT01CX_RS03195 or glpX

10. Phosphofructokinase, EC 2.7.1.11
   ATP + D-Fructose 6-phosphate -> ADP + D-Fructose 1,6-bisphosphate + H+  (cytosol)
   Genes: pfkA

11. Glucose-6-phosphate isomerase, EC 5.3.1.9
   D-Glucose 6-phosphate <-> D-Fructose 6-phosphate  (cytosol)
   Genes: NT01CX_RS09845

12. Glucose-6-phosphate phosphatase, EC 3.1.3.9
   D-Glucose 6-phosphate + H2O -> D-Glucose + Phosphate  (cytosol)
   Genes: NT01CX_RS07460

13. Hexokinase (D-glucose:ATP), EC 2.7.1.2
   ATP + D-Glucose -> ADP + D-Glucose 6-phosphate + H+  (cytosol)
   Genes: NT01CX_RS05770

14. 1,4-alpha-glucan branching enzyme (glycogen -> bglycogen), EC 2.4.1.18
   Glycogen -> Branching glycogen  (cytosol)

15. Glycogen phosphorylase, EC 2.4.1.1
   Branching glycogen + Phosphate -> D-Glucose 1-phosphate  (cytosol)
   Genes: NT01CX_RS00525

16. Glucose-1-phosphate adenylyltransferase, EC 2.7.7.27
   ATP + D-Glucose 1-phosphate + H+ -> ADPglucose + Diphosphate  (cytosol)
   Genes: NT01CX_RS11225 or glgD

17. Glycogen synthase (ADPGlc), EC 2.4.1.21
   ADPglucose -> ADP + Glycogen + H+  (cytosol)
   Genes: glgA or NT01CX_RS04560

18. Glycogen phosphorylase
   Glycogen + Phosphate -> D-Glucose 1-phosphate  (cytosol)
   Genes: NT01CX_RS00525 or NT01CX_RS01865

Genes: eno, fba, NT01CX_RS03195, glpX, NT01CX_RS07460, gap, NT01CX_RS00525, NT01CX_RS01865, glgA, NT01CX_RS04560, NT01CX_RS11225, glgD, NT01CX_RS05770, NT01CX_RS08855, pfkA, NT01CX_RS09845, NT01CX_RS02695, gpmI, NT01CX_RS05940, apgM, NT01CX_RS07525, pyk, tpiA

Subsystem: Glycolysis / Gluconeogenesis